Erythritol degradation in Brucella oryzae

Class: Carbohydrate metabolism. Proteins placed by automatic annotation (unreviewed entries).

Member: L-erythrulose-1-phosphate isomerase (EC 5.3.1.33). Genes: tpiA (C3731_14440, A0A2S7IY31), C3731_10535 (A0A2S7J0A9)
  L-erythrulose 1-phosphate = D-erythrulose 4-phosphate [RHEA:49588]
